A KEGG organism pathway
Organism: Candidatus Nitrospira kreftii (Prokaryotes > Bacteria > Nitrospirota > Nitrospira)
Derived from the reference map by orthology, which does not show that the pathway is active here.

Reactions
- beta-Alanine => Pantothenate. ATP + (R)-Pantoate + beta-Alanine <=> AMP + Diphosphate + Pantothenate (R02473, EC 6.3.2.1). Catalysed by pantoate--beta-alanine ligase: Nkreftii_003734.
- L-Aspartate => beta-Alanine. L-Aspartate <=> beta-Alanine + CO2 (R00489, EC 4.1.1.11). Catalysed by aspartate 1-decarboxylase: Nkreftii_001351.

This pathway is beta-Alanine metabolism - Candidatus Nitrospira kreftii.
KEGG pathway nkf00410
Class: Metabolism > Metabolism of other amino acids
